Organism: Thellungiella parvula
Source: TparvulaCyc enzyme list, placed on PMN pathways by enzyme name (computationally predicted pathway/genome database)

Reaction steps:
1. H+ + H2O + 2'-deoxycytidine => 2'-deoxyuridine + ammonium (EC 3.5.4.5)
   enzyme: deoxycytidine deaminase, encoded by TP3G32950, TP7G27420, TP7G27430
2. 2'-deoxyuridine + ATP => H+ + dUMP + ADP (EC 2.7.1.145, 2.7.1.21)
   no enzyme is linked to this step in the database
3. a 5,10-methylenetetrahydrofolate + dUMP => dTMP + a 7,8-dihydrofolate (EC 2.1.1.45)
   enzyme: thymidylate synthase, encoded by TP3G29600, TP4G00710, TP7G32360
4. thymidine + ATP => H+ + dTMP + ADP (EC 2.7.1.145, 2.7.1.21)
   enzyme: thymidine kinase, encoded by TP6G18990, TP4G03120, TP7G00990, TP2G15390, TP2G15440, TP2G15450, TP2G15460, TP2G15470, TP2G15480, TP2G15630, TP2G22350, TP2G22390, TP2G22400, TP2G24050, TP3G06730, TP_UN0536_002
5. 2'-deoxycytidine + a nucleoside triphosphate => dCMP + a nucleoside diphosphate + H+ (EC 2.7.1.74)
   enzyme: 2'-deoxycytidine kinase, encoded by TP5G27110
   follows step 1

Genes (23): TP3G32950, TP7G27420, TP7G27430, TP3G29600, TP4G00710, TP7G32360, TP6G18990, TP4G03120, TP7G00990, TP2G15390, TP2G15440, TP2G15450, TP2G15460, TP2G15470, TP2G15480, TP2G15630, TP2G22350, TP2G22390, TP2G22400, TP2G24050, TP3G06730, TP_UN0536_002, TP5G27110

This is the pathway pyrimidine deoxyribonucleosides salvage

Identifier: PWY-7199
Pathway class: Pyrimidine Nucleotide Salvage
Part of: superpathway of pyrimidine deoxyribonucleoside salvage
Linked pathways: dTMP -> pyrimidine deoxyribonucleotide phosphorylation; dCMP -> pyrimidine deoxyribonucleotide phosphorylation
Evidence in the reference record: computational

Summary (from the reference record of this pathway):
General Background Deoxyribonucleotides are synthesised de novo at the diphosphate level through reduction of the 2’-hydroxyl group of the corresponding ribonucleotides (see pyrimidine deoxyribonucleotides de novo biosynthesis I). This reduction is mediated by the key enzyme ribonucleoside-diphosphate reductase. The de novo synthesis of ribonucleotides is very expensive, and organisms have adapted to salvage potential precursors from their environment. Since nucleotides can not be imported into the cell due to the negative charge of the phosphate groups, salvage is limited to free bases and nucleosides. Salvage is very important for many types of organisms and cells. It has been shown that in quiescent or terminally differentiated mammalian cells, resting in the G0 phase, ribonucleotide reductase is not produced due to a block during transcription and the cells rely on salvage for deoxyribonucleotides for DNA repair [PMID 3044582, 1696835]. Similarly, the salvage pathway is the sole provider of deoxyribonucleotides to be used in DNA repair or mitochondrial DNA replication in G1 cells. Studies with the plant Arabidopsis thaliana showed that uracil salvage is necessary for early development [PMID 19563437] and that uridine salvage plays a crucial role in photoassimilate allocation and partioning [PMID 21828290]. The deoxyribonucleosides enter through the cell membrane by facilitated diffusion via a low affinity, high capacity, non-concentrative nucleoside carrier protein with a wide specificity, possessed by almost all animal cells [PMID 3048401]. The next step in the salvage pathway is the phosphorylation of the nucleosides to monophosphates. Once phosphorylation occurs, the nucleotides are trapped intracellularly due to their negative charge. About This Pathway Deoxyribonucleoside kinases salvage deoxyribonucleosides by phosphorylating them at the 5' position. The key enzymes in the salvage of pyrimidine deoxyribonucleosides are thymidine kinase (EC 2.7.1.21) (which also phosphorylates deoxyuridine) and deoxycytidine kinase (EC 2.7.1.74). This salvage pathway is well characterized in bacteria [PMID 402352], mammals [PMID 7494863], and plants [PMID 22897443]. Mammalian cells contain both of these kinases. In humans deoxycytidine kinase is encoded by the DCK gene, while two isozymes, encoded by TK1 and TK2, catalyze thymidine kinase activity [PMID 6281270, 8380161]. Arabidopsis thaliana posseses two thymidine kinase genes (TK1a and TK1b), and a broad substrate range deoxynucleoside kinase encoded by a single DNK gene that can phosphorylate both 2'-deoxyuridine and 2'-deoxycytidine [PMID 22897443]. Most eubacteria also employ this salvage pathway. However, some organisms, including Escherichia coli and Salmonella enterica enterica serovar Typhi, lack the enzyme that phosphorylates deoxycytidine. The yeast Saccharomyces cerevisiae does not have any deoxyribonucleoside kinases, and thus does not possess this pathway. In addition to these two kinases, the pathway also shows how 2'-deoxycytidine can be salvaged for the synthesis of deoxythymidine nucleotides. This is enabled by deamination to 2'-deoxyuridine, followed by phosphorylation by thymidine kinase to form dUMP. The latter can be converted directly to dTMP by the action of thymidylate synthase (EC 2.1.1.45).
